Ligand: S100a10
Organism: Rattus norvegicus
Protein name: Protein S100-A10

Receptors in cell-cell communication lists:
Cftr (Cystic fibrosis transmembrane conductance regulator): listed by ConnectomeDB2025; inferred from the human pair; PMID 19847291
Htr1b (5-hydroxytryptamine receptor 1B): listed by ConnectomeDB2025; inferred from the human pair; PMID 19211900
Htr1d (5-hydroxytryptamine receptor 1D): listed by ConnectomeDB2025; inferred from the human pair; PMID 19211900
Htr4 (5-hydroxytryptamine receptor 4): listed by ConnectomeDB2025; inferred from the human pair; PMID 19211900